MapMan bin: Vesicle trafficking > multi-pathway trafficking regulation > vesicle tethering > HOPS/CORVET tethering complexes > HOPS-specific component VPS39
Species: Beta vulgaris subsp. vulgaris
Database: MapMan bin assignment (MapMan store resource 534)
Identifier: 22.5.2.9.5
Parent bin: Vesicle trafficking > multi-pathway trafficking regulation > vesicle tethering > HOPS/CORVET tethering complexes

Genes assigned to this bin (1):
- bv6_128740_ugqr
